UDP-alpha-D-glucuronate biosynthesis in Kribbella flavida DSM 17836

Class: Nucleotide-sugar biosynthesis. Proteins placed by automatic annotation (unreviewed entries).

Sub-pathway: UDP-alpha-D-glucuronate from UDP-alpha-D-glucose
Step 1 of 1: UDP-glucose 6-dehydrogenase (EC 1.1.1.22). Genes: Kfla_1451 (D2PKP0)
  UDP-alpha-D-glucose + 2 NAD(+) + H2O = UDP-alpha-D-glucuronate + 2 NADH + 3 H(+) [RHEA:23596]
